Organism: Balaenoptera acutorostrata. Proteins placed by automatic annotation (unreviewed entries).

Sub-pathway: hypotaurine from L-cysteine
Step 1 of 2: cysteine dioxygenase (EC 1.13.11.20). Genes: CDO1 (A0A384AXQ1)
  L-cysteine + O2 = 3-sulfino-L-alanine + H(+) [RHEA:20441]

Pathway: taurine biosynthesis (organosulfur biosynthesis) in Balaenoptera acutorostrata.
